Gut microbiome atlas model msp_1186: Fatty acid biosynthesis
Organism: [Corallococcus] sp. CAG:1435 (metagenomic species pangenome msp_1186)
31 reactions.
The model file names no subsystems; reactions are grouped by the subsystem or pathway that their identifiers have in BiGG, VMH, KEGG or MetaCyc, so a group may be only a fragment of its pathway.

- ATP + Acetyl-CoA + H2CO3 ⇌ ADP + Phosphate + H+ + Malonyl-CoA in the cytosol. Acetyl-CoA:carbon-dioxide ligase (ADP-forming) (EC 6.4.1.2), no gene assigned.
- NADH + H+ + But-2-enoyl-[acyl-carrier protein] → NAD + Butyryl-ACP in the cytosol. Butyryl-[acyl-carrier protein]:malonyl-CoA (EC 1.3.1.9, 2.3.1.86), no gene assigned.
- H+ + Butyryl-ACP + Malonyl-acyl-carrierprotein- → CO2 + 3-Oxohexanoyl-[acp] + ACP in the cytosol. butyryl-[acyl-carrier protein]:malonyl-[acyl-carrier-protein] (EC 2.3.1.41, 2.3.1.85, 2.3.1.86, 2.3.1.179, 2.3.1.180), no gene assigned.
- NADPH + H+ + 3-Oxohexanoyl-[acp] → NADP + D-3-Hydroxyhexanoyl-[acp] in the cytosol. (3R)-3-Hydroxyhexanoyl-[acyl-carrier-protein]:NADP+ oxidoreductase (EC 1.1.1.100, 2.3.1.85, 2.3.1.86), no gene assigned.
- NADH + H+ + (2E)-Tetradecenoyl-[acp] → NAD + Myristoyl-ACP in the cytosol. Tetradecanoyl-[acyl-carrier protein]:malonyl-CoA (EC 1.3.1.9, 2.3.1.86), no gene assigned.
- H+ + Myristoyl-ACP + Malonyl-acyl-carrierprotein- → CO2 + 3-oxohexadecanoyl-acp + ACP in the cytosol. Tetradecanoyl-[acyl-carrier protein]:malonyl-[acyl-carrier-protein] (EC 2.3.1.41, 2.3.1.85, 2.3.1.86, 2.3.1.179, 2.3.1.180), no gene assigned.
- NADPH + H+ + 3-oxohexadecanoyl-acp → NADP + R-3-hydroxypalmitoyl-acyl-carrierprotein- in the cytosol. (3R)-3-Hydroxypalmitoyl-[acyl-carrier-protein]:NADP+ oxidoreductase (EC 1.1.1.100, 2.3.1.85, 2.3.1.86), no gene assigned.
- H2O + Myristoyl-ACP → H+ + Myristic acid + ACP in the cytosol. fatty-acyl-ACP hydrolase (EC 3.1.2.14), no gene assigned.
- NADH + H+ + (2E)-Dodecenoyl-[acp] → NAD + Dodecanoyl-ACP in the cytosol. Dodecanoyl-[acyl-carrier protein]:malonyl-CoA (EC 1.3.1.9, 2.3.1.86), no gene assigned.
- H+ + Dodecanoyl-ACP + Malonyl-acyl-carrierprotein- → CO2 + 3-oxotetradecanoyl-acp + ACP in the cytosol. dodecanoyl-[acyl-carrier-protein]:malonyl-[acyl-carrier-protein] (EC 2.3.1.41, 2.3.1.85, 2.3.1.86, 2.3.1.179, 2.3.1.180), no gene assigned.
- NADPH + H+ + 3-oxotetradecanoyl-acp → NADP + HMA in the cytosol. (3R)-3-Hydroxytetradecanoyl-[acyl-carrier-protein]:NADP+ (EC 1.1.1.100, 2.3.1.85, 2.3.1.86), no gene assigned.
- H2O + Dodecanoyl-ACP → H+ + ddca + ACP in the cytosol. Dodecanoyl-[acyl-carrier-protein] hydrolase (EC 3.1.2.21, 3.1.2.14), no gene assigned.
- NADH + H+ + (2E)-Octenoyl-[acp] → NAD + Octanoyl-ACP in the cytosol. Octanoyl-[acyl-carrier protein]:malonyl-CoA (EC 1.3.1.9, 2.3.1.86), no gene assigned.
- H+ + Octanoyl-ACP + Malonyl-acyl-carrierprotein- → CO2 + 3-oxodecanoyl-acp + ACP in the cytosol. Octanoyl-[acyl-carrier protein]:malonyl-[acyl-carrier-protein] (EC 2.3.1.41, 2.3.1.85, 2.3.1.86, 2.3.1.179, 2.3.1.180), no gene assigned.
- NADPH + H+ + 3-oxodecanoyl-acp → NADP + (R)-3-Hydroxydecanoyl-[acyl-carrier protein] in the cytosol. (3R)-3-Hydroxydecanoyl-[acyl-carrier-protein]:NADP+ oxidoreductase (EC 1.1.1.100, 2.3.1.85, 2.3.1.86), no gene assigned.
- H2O + Octanoyl-ACP → H+ + octanoate + ACP in the cytosol. fatty-acyl-ACP hydrolase (EC 3.1.2.14, 3.1.2.-), no gene assigned.
- NADH + H+ + (2E)-Hexenoyl-[acp] → NAD + Hexanoyl-ACP in the cytosol. Hexanoyl-[acyl-carrier protein]:malonyl-CoA (EC 1.3.1.9, 2.3.1.86), no gene assigned.
- H+ + Hexanoyl-ACP + Malonyl-acyl-carrierprotein- → CO2 + 3-oxooctanoyl-acp + ACP in the cytosol. hexanoyl-[acyl-carrier protein]:malonyl-[acyl-carrier-protein] (EC 2.3.1.41, 2.3.1.85, 2.3.1.86, 2.3.1.179, 2.3.1.180), no gene assigned.
- NADPH + H+ + 3-oxooctanoyl-acp → NADP + (R)-3-Hydroxyoctanoyl-[acyl-carrier protein] in the cytosol. (3R)-3-Hydroxyoctanoyl-[acyl-carrier-protein]:NADP+ oxidoreductase (EC 1.1.1.100, 2.3.1.85, 2.3.1.86), no gene assigned.
- NADH + H+ + (2E)-Decenoyl-[acp] → NAD + Decanoyl-ACP in the cytosol. Decanoyl-[acyl-carrier protein]:malonyl-CoA (EC 1.3.1.9, 2.3.1.86), no gene assigned.
- H+ + Decanoyl-ACP + Malonyl-acyl-carrierprotein- → CO2 + 3-oxododecanoyl-acp + ACP in the cytosol. Decanoyl-[acyl-carrier protein]:malonyl-[acyl-carrier-protein] (EC 2.3.1.41, 2.3.1.85, 2.3.1.86, 2.3.1.179, 2.3.1.180), no gene assigned.
- NADPH + H+ + 3-oxododecanoyl-acp → NADP + D-3-Hydroxydodecanoyl-[acp] in the cytosol. (3R)-3-Hydroxydodecanoyl-[acyl-carrier-protein]:NADP+ oxidoreductase (EC 1.1.1.100, 2.3.1.85, 2.3.1.86), no gene assigned.
- H2O + Decanoyl-ACP → H+ + Decanoate + ACP in the cytosol. fatty-acyl-ACP hydrolase (EC 3.1.2.14, 3.1.2.-), no gene assigned.
- NADH + H+ + (2E)-Hexadecenoyl-[acp] → NAD + hexadecanoyl-acp in the cytosol. Hexadecanoyl-[acyl-carrier protein]:malonyl-CoA (EC 1.3.1.9, 2.3.1.86), no gene assigned.
- H2O + hexadecanoyl-acp → H+ + Palmitate + ACP in the cytosol. Oleoyl-[acyl-carrier-protein] hydrolase (EC 2.3.1.85, 3.1.2.14), no gene assigned.
- ATP + CoA + H+ + Palmitate → PPi + AMP + Palmitoyl-CoA in the cytosol. Palmitate:CoA ligase (AMP-forming) (EC 6.2.1.3), no gene assigned.
- NADP + (R)-3-Hydroxybutanoyl-[acyl-carrier protein] ⇌ NADPH + H+ + Acetoacetyl-ACP in the cytosol. (3R)-3-Hydroxybutanoyl-[acyl-carrier protein]:NADP+ oxidoreductase (EC 1.1.1.100, 2.3.1.85, 2.3.1.86), no gene assigned.
- H+ + Malonyl-acyl-carrierprotein- + Acetyl-ACP → CO2 + Acetoacetyl-ACP + ACP in the cytosol. Acyl-[acyl-carrier-protein]:malonyl-[acyl-carrier-protein] (EC 2.3.1.41, 2.3.1.85, 2.3.1.86, 2.3.1.179, 2.3.1.180), no gene assigned.
- NADPH + H+ + 3-Oxostearoyl-[acp] → NADP + 3-Hydroxystearoyl-[acp] in the cytosol. 3oxoacyl-acp reductase (c18:0) (EC 1.1.1.100), no gene assigned.
- NADH + H+ + (2E)-Octadecenoyl-[acp] → NAD + Stearoyl-[acyl-carrier protein] in the cytosol. rxn07579 (EC 1.3.1.-), no gene assigned.
- H2O + Octadecanoyl-ACP → H+ + ocdca + ACP in the cytosol. fatty-acyl-ACP hydrolase (EC 3.1.2.14), no gene assigned.